Clusters of the STRING functional association network
Organism: Sinorhizobium americanum

Mixed, incl. Polyamine metabolic process, and Glutamine metabolic process: cutC (Copper homeostasis protein CutC); APG89522.1 (CysZ-like protein); slyX (Protein slyX); ordL (Oxidoreductase OrdL); puuA (Gamma-glutamylputrescine synthetase PuuA); APG90036.1 (Hypothetical protein); APG90037.1 (Hypothetical protein); APG90038.1 (Hypothetical protein); speB (Agmatinase SpeB); APG90661.1 (Hypothetical protein); aspB (Aspartate transaminase protein); APG91235.1 (MarC family transmembrane protein); ordL-2 (Oxidoreductase OrdL); APG92055.1 (Dipeptidase); puuB (Gamma-glutamylputrescine oxidoreductase PuuB); APG92376.1 (Oxidoreductase); ald-4 (Aldehyde dehydrogenase); APG92379.1 (Transcriptional regulator, GntR family); puuD (Gamma-glutamyl-gamma-aminobutyrate hydrolase); APG92563.1 (Acetyltransferase protein); ldc (Lysine/ornithine decarboxylase Ldc); puuR (HTH-type transcriptional regulator PuuR)
Mixed, incl. Polyamine catabolic process, and Dipeptidase: ordL (Oxidoreductase OrdL); puuA (Gamma-glutamylputrescine synthetase PuuA); APG90036.1 (Hypothetical protein); APG90037.1 (Hypothetical protein); APG90038.1 (Hypothetical protein); ordL-2 (Oxidoreductase OrdL); APG92055.1 (Dipeptidase); puuB (Gamma-glutamylputrescine oxidoreductase PuuB); APG92376.1 (Oxidoreductase); ald-4 (Aldehyde dehydrogenase); APG92379.1 (Transcriptional regulator, GntR family); puuD (Gamma-glutamyl-gamma-aminobutyrate hydrolase); puuR (HTH-type transcriptional regulator PuuR)
Polyamine catabolic process, and Glutamine synthetase, catalytic domain: ordL (Oxidoreductase OrdL); puuA (Gamma-glutamylputrescine synthetase PuuA); puuB (Gamma-glutamylputrescine oxidoreductase PuuB); APG92376.1 (Oxidoreductase); ald-4 (Aldehyde dehydrogenase); APG92379.1 (Transcriptional regulator, GntR family)
Mixed, incl. Sulfate transport, and Agmatinase-related: cutC (Copper homeostasis protein CutC); APG89522.1 (CysZ-like protein); slyX (Protein slyX); speB (Agmatinase SpeB); APG90661.1 (Hypothetical protein); APG92563.1 (Acetyltransferase protein); ldc (Lysine/ornithine decarboxylase Ldc)
Mixed, incl. Amino-acid racemase activity, and Taurine and hypotaurine metabolism: APG89414.1 (Ornithine cyclodeaminase/mu-crystallin family protein); APG89802.1 (Proline racemase); APG90062.1 (Hypothetical protein); APG90064.1 (Proline racemase); pip (Proline iminopeptidase Pip); alr (Alanine racemase Alr); dapA-2 (Dihydrodipicolinate synthase DapA); APG90993.1 (TolA protein); bkdR-2 (Bkd operon transcriptional regulator); ald (Alanine dehydrogenase Ald); proC-2 (Pyrroline-5-carboxylate reductase ProC); APG91946.1 (Acetyltransferase protein); gst-13 (Glutathione S-transferase protein); APG92371.1 (4-hydroxyproline epimerase)
Cell activation, and Pyrroline-5-carboxylate reductase: APG89802.1 (Proline racemase); APG90062.1 (Hypothetical protein); APG90064.1 (Proline racemase); pip (Proline iminopeptidase Pip); dapA-2 (Dihydrodipicolinate synthase DapA); proC-2 (Pyrroline-5-carboxylate reductase ProC); APG92371.1 (4-hydroxyproline epimerase)
Mixed, incl. Glutathione metabolic process, and HAD superfamily: APG89629.1 (Aminopeptidase T); gst (Glutathione S-transferase protein); APG89631.1 (MarR family transcriptional regulator); gst-2 (Glutathione S-transferase family protein); APG89676.1 (Cation transport protein, ChaC related); APG90153.1 (Rhodanese domain-containing protein); chrA (Chromate transporter protein); APG90155.1 (HAD-superfamily hydrolase); APG90158.1 (Hypothetical protein); APG90159.1 (Acetyltransferase protein); APG90289.1 (Hybrid peroxiredoxin hyPrx5); APG90307.1 (Hydrolase); gstB (Glutathione S-transferase); gst-5 (Glutathione S-transferase Gst); dhe ((S)-2-haloacid dehalogenase 4A); APG90366.1 (Transcriptional regulator protein, MerR family); APG90367.1 (Beta-lactamase); APG90433.1 (Transmembrane protein); APG90434.1 (Hypothetical protein); APG90435.1 (Hypothetical protein); gst-6 (Glutathione S-transferase-like protein); gst-8 (Glutathione S-transferase-like protein); gst-9 (Glutathione S-transferase I); gloA (Lactoylglutathione lyase GloA); APG91293.1 (BolA family protein); APG91294.1 (Hypothetical protein); grxC (Monothiol glutaredoxin); bcr (Bicyclomycin resistance protein); bcr-2 (Bicyclomycin resistance protein Bcr); APG91423.1 (Hypothetical protein); APG91425.1 (Ferripyochelin binding protein-like protein); APG91611.1 (Phosphoglycolate phosphatase); gst-10 (Glutathione S-transferase family protein); gst-11 (Glutathione S-transferase Gst); gst-12 (Glutathione S-transferase protein); APG91905.1 (Metallo-beta-lactamase family protein); APG91906.1 (Hypothetical protein); APG92253.1 (Hypothetical protein); APG92254.1 (Nitrilase/cyanide hydratase and apolipoprotein N-acyltransferase); APG92255.1 (Glutaredoxin); APG92257.1 (Hypothetical protein); APG92258.1 (SAM-dependent methyltransferase protein); chaC (Cation transport protein ChaC); APG92298.1 (Methyltransferase); gloB (Glyoxalase II); APG92300.1 (Hypothetical protein); APG92309.1 (Cell division protein BolA); maiA (Maleylacetoacetate isomerase MaiA); APG92631.1 (Fumarylacetoacetate hydrolase family protein); APG92632.1 (Hydrolase); hmgA (Homogentisate 1,2-dioxygenase); APG92634.1 (MarR family transcriptional regulator); gst-14 (Glutathione S-transferase domain-containing protein); cynT (Carbonic anhydrase CynT)
Mixed, incl. Glutathione metabolic process, and Metallo-beta-lactamase superfamily: APG89629.1 (Aminopeptidase T); gst (Glutathione S-transferase protein); APG89631.1 (MarR family transcriptional regulator); gst-2 (Glutathione S-transferase family protein); APG89676.1 (Cation transport protein, ChaC related); APG90153.1 (Rhodanese domain-containing protein); chrA (Chromate transporter protein); APG90155.1 (HAD-superfamily hydrolase); APG90158.1 (Hypothetical protein); APG90159.1 (Acetyltransferase protein); APG90289.1 (Hybrid peroxiredoxin hyPrx5); gstB (Glutathione S-transferase); gst-5 (Glutathione S-transferase Gst); APG90366.1 (Transcriptional regulator protein, MerR family); APG90367.1 (Beta-lactamase); APG90433.1 (Transmembrane protein); APG90434.1 (Hypothetical protein); APG90435.1 (Hypothetical protein); gst-6 (Glutathione S-transferase-like protein); gst-8 (Glutathione S-transferase-like protein); gst-9 (Glutathione S-transferase I); gloA (Lactoylglutathione lyase GloA); APG91293.1 (BolA family protein); APG91294.1 (Hypothetical protein); grxC (Monothiol glutaredoxin); bcr (Bicyclomycin resistance protein); bcr-2 (Bicyclomycin resistance protein Bcr); gst-11 (Glutathione S-transferase Gst); gst-12 (Glutathione S-transferase protein); APG91905.1 (Metallo-beta-lactamase family protein); APG91906.1 (Hypothetical protein); APG92253.1 (Hypothetical protein); APG92254.1 (Nitrilase/cyanide hydratase and apolipoprotein N-acyltransferase); APG92255.1 (Glutaredoxin); APG92257.1 (Hypothetical protein); APG92258.1 (SAM-dependent methyltransferase protein); chaC (Cation transport protein ChaC); APG92298.1 (Methyltransferase); gloB (Glyoxalase II); APG92300.1 (Hypothetical protein); APG92309.1 (Cell division protein BolA); maiA (Maleylacetoacetate isomerase MaiA); APG92631.1 (Fumarylacetoacetate hydrolase family protein); APG92632.1 (Hydrolase); hmgA (Homogentisate 1,2-dioxygenase); APG92634.1 (MarR family transcriptional regulator); gst-14 (Glutathione S-transferase domain-containing protein)
Mixed, incl. Glutathione metabolic process, and Glutaredoxin: APG89629.1 (Aminopeptidase T); gst (Glutathione S-transferase protein); APG89631.1 (MarR family transcriptional regulator); gst-2 (Glutathione S-transferase family protein); APG89676.1 (Cation transport protein, ChaC related); APG90289.1 (Hybrid peroxiredoxin hyPrx5); gstB (Glutathione S-transferase); gst-5 (Glutathione S-transferase Gst); APG90366.1 (Transcriptional regulator protein, MerR family); APG90367.1 (Beta-lactamase); APG90433.1 (Transmembrane protein); APG90434.1 (Hypothetical protein); APG90435.1 (Hypothetical protein); gst-6 (Glutathione S-transferase-like protein); gst-8 (Glutathione S-transferase-like protein); gst-9 (Glutathione S-transferase I); APG91293.1 (BolA family protein); APG91294.1 (Hypothetical protein); grxC (Monothiol glutaredoxin); bcr (Bicyclomycin resistance protein); bcr-2 (Bicyclomycin resistance protein Bcr); gst-11 (Glutathione S-transferase Gst); gst-12 (Glutathione S-transferase protein); APG92253.1 (Hypothetical protein); APG92254.1 (Nitrilase/cyanide hydratase and apolipoprotein N-acyltransferase); APG92255.1 (Glutaredoxin); APG92257.1 (Hypothetical protein); APG92258.1 (SAM-dependent methyltransferase protein); chaC (Cation transport protein ChaC); APG92309.1 (Cell division protein BolA); maiA (Maleylacetoacetate isomerase MaiA); APG92631.1 (Fumarylacetoacetate hydrolase family protein); APG92632.1 (Hydrolase); hmgA (Homogentisate 1,2-dioxygenase); APG92634.1 (MarR family transcriptional regulator); gst-14 (Glutathione S-transferase domain-containing protein)
Mixed, incl. Glutathione metabolism, and Styrene degradation: APG89629.1 (Aminopeptidase T); gst (Glutathione S-transferase protein); APG89631.1 (MarR family transcriptional regulator); gst-2 (Glutathione S-transferase family protein); APG89676.1 (Cation transport protein, ChaC related); APG90289.1 (Hybrid peroxiredoxin hyPrx5); gstB (Glutathione S-transferase); gst-5 (Glutathione S-transferase Gst); gst-8 (Glutathione S-transferase-like protein); gst-9 (Glutathione S-transferase I); APG91293.1 (BolA family protein); APG91294.1 (Hypothetical protein); grxC (Monothiol glutaredoxin); bcr (Bicyclomycin resistance protein); bcr-2 (Bicyclomycin resistance protein Bcr); gst-11 (Glutathione S-transferase Gst); gst-12 (Glutathione S-transferase protein); APG92253.1 (Hypothetical protein); APG92254.1 (Nitrilase/cyanide hydratase and apolipoprotein N-acyltransferase); APG92255.1 (Glutaredoxin); APG92257.1 (Hypothetical protein); APG92258.1 (SAM-dependent methyltransferase protein); chaC (Cation transport protein ChaC); APG92309.1 (Cell division protein BolA); maiA (Maleylacetoacetate isomerase MaiA); APG92631.1 (Fumarylacetoacetate hydrolase family protein); APG92632.1 (Hydrolase); hmgA (Homogentisate 1,2-dioxygenase); APG92634.1 (MarR family transcriptional regulator); gst-14 (Glutathione S-transferase domain-containing protein)
Glutathione metabolism, and Styrene degradation: gst (Glutathione S-transferase protein); gst-2 (Glutathione S-transferase family protein); APG89676.1 (Cation transport protein, ChaC related); APG90289.1 (Hybrid peroxiredoxin hyPrx5); gstB (Glutathione S-transferase); gst-5 (Glutathione S-transferase Gst); gst-8 (Glutathione S-transferase-like protein); gst-9 (Glutathione S-transferase I); gst-11 (Glutathione S-transferase Gst); gst-12 (Glutathione S-transferase protein); chaC (Cation transport protein ChaC); maiA (Maleylacetoacetate isomerase MaiA); APG92631.1 (Fumarylacetoacetate hydrolase family protein); APG92632.1 (Hydrolase); hmgA (Homogentisate 1,2-dioxygenase); APG92634.1 (MarR family transcriptional regulator); gst-14 (Glutathione S-transferase domain-containing protein)
Glutathione metabolism: gst (Glutathione S-transferase protein); gst-2 (Glutathione S-transferase family protein); APG89676.1 (Cation transport protein, ChaC related); APG90289.1 (Hybrid peroxiredoxin hyPrx5); gstB (Glutathione S-transferase); gst-5 (Glutathione S-transferase Gst); gst-8 (Glutathione S-transferase-like protein); gst-9 (Glutathione S-transferase I); gst-11 (Glutathione S-transferase Gst); gst-12 (Glutathione S-transferase protein); chaC (Cation transport protein ChaC); gst-14 (Glutathione S-transferase domain-containing protein)
Glutathione S-transferase, C-terminal, and Glutathione S-transferase, N-terminal domain: gstB (Glutathione S-transferase); gst-5 (Glutathione S-transferase Gst); gst-9 (Glutathione S-transferase I); gst-11 (Glutathione S-transferase Gst); gst-12 (Glutathione S-transferase protein); gst-14 (Glutathione S-transferase domain-containing protein)
Styrene degradation, and tRNA 3-end processing: maiA (Maleylacetoacetate isomerase MaiA); APG92631.1 (Fumarylacetoacetate hydrolase family protein); APG92632.1 (Hydrolase); hmgA (Homogentisate 1,2-dioxygenase); APG92634.1 (MarR family transcriptional regulator)
Mixed, incl. Glutaredoxin, and BolA protein: APG91293.1 (BolA family protein); APG91294.1 (Hypothetical protein); grxC (Monothiol glutaredoxin); bcr (Bicyclomycin resistance protein); bcr-2 (Bicyclomycin resistance protein Bcr); APG92253.1 (Hypothetical protein); APG92254.1 (Nitrilase/cyanide hydratase and apolipoprotein N-acyltransferase); APG92255.1 (Glutaredoxin); APG92257.1 (Hypothetical protein); APG92258.1 (SAM-dependent methyltransferase protein); APG92309.1 (Cell division protein BolA)
Glutaredoxin, and BolA protein: APG91293.1 (BolA family protein); APG91294.1 (Hypothetical protein); grxC (Monothiol glutaredoxin); APG92255.1 (Glutaredoxin); APG92309.1 (Cell division protein BolA)
Mixed, incl. Antibiotic metabolic process, and Glutathione S-transferase, C-terminal domain: APG90366.1 (Transcriptional regulator protein, MerR family); APG90367.1 (Beta-lactamase); APG90433.1 (Transmembrane protein); APG90434.1 (Hypothetical protein); APG90435.1 (Hypothetical protein); gst-6 (Glutathione S-transferase-like protein)
Mixed, incl. Methylglyoxal catabolic process to lactate, and HAD-hyrolase-like: APG90153.1 (Rhodanese domain-containing protein); chrA (Chromate transporter protein); APG90155.1 (HAD-superfamily hydrolase); APG90158.1 (Hypothetical protein); APG90159.1 (Acetyltransferase protein); gloA (Lactoylglutathione lyase GloA); APG91905.1 (Metallo-beta-lactamase family protein); APG91906.1 (Hypothetical protein); APG92298.1 (Methyltransferase); gloB (Glyoxalase II); APG92300.1 (Hypothetical protein)
Methylglyoxal catabolic process to lactate, and Methyltransferase domain: gloA (Lactoylglutathione lyase GloA); APG91905.1 (Metallo-beta-lactamase family protein); APG92298.1 (Methyltransferase); gloB (Glyoxalase II); APG92300.1 (Hypothetical protein)
GTP binding domain, and rRNA pseudouridine synthesis: engB (GTP-binding protein EngB); rlmB (23S rRNA (guanosine-2'-O-)-methyltransferase); rluD (Ribosomal large subunit pseudouridine synthase D); obg (GTP-binding protein); rsfS (Ribosomal silencing factor RsfA (former Iojap))
Mixed, incl. HAD-hyrolase-like, and Rhodanese Homology Domain: APG90153.1 (Rhodanese domain-containing protein); chrA (Chromate transporter protein); APG90155.1 (HAD-superfamily hydrolase); APG90158.1 (Hypothetical protein); APG90159.1 (Acetyltransferase protein)
Mixed, incl. (S)-2-haloacid dehalogenase activity, and Helicase HerA, central domain: APG90307.1 (Hydrolase); dhe ((S)-2-haloacid dehalogenase 4A); APG91423.1 (Hypothetical protein); APG91425.1 (Ferripyochelin binding protein-like protein); APG91611.1 (Phosphoglycolate phosphatase); gst-10 (Glutathione S-transferase family protein); cynT (Carbonic anhydrase CynT)
Mixed, incl. Cytoskeleton, and DoxX: APG89579.1 (GNAT family acetyltransferase); nodL (Nodulation protein L); gfa-2 (Glutathione-dependent formaldehyde-activating protein); APG89582.1 (DoxX family protein); APG89583.1 (Hypothetical protein); APG89584.1 (Membrane protein); gfa-3 (Glutathione-dependent formaldehyde-activating protein); APG90360.1 (Lactoylglutathione lyase protein); APG90488.1 (Hypothetical protein); APG90489.1 (Hypothetical protein); APG90491.1 (Hypothetical protein); APG90492.1 (Hypothetical protein); APG90493.1 (Hypothetical protein); rarD (RarD protein, chloramphenicol transporter); gfa-4 (Glutathione-dependent formaldehyde-activating protein); gfa-5 (Glutathione-dependent formaldehyde-activating protein); APG91529.1 (Transmembrane protein); APG91530.1 (Transporter); APG91531.1 (Transmembrane protein); APG91532.1 (Transmembrane protein); APG91554.1 (Phage portal protein); APG91555.1 (DNA packaging protein Gp2); APG91556.1 (Hypothetical protein); APG92519.1 (Hypothetical protein); APG92910.1 (Hypothetical protein)
Mixed, incl. Glutathione-dependent formaldehyde-activating enzyme, and DoxX: APG89579.1 (GNAT family acetyltransferase); nodL (Nodulation protein L); gfa-2 (Glutathione-dependent formaldehyde-activating protein); APG89582.1 (DoxX family protein); APG89583.1 (Hypothetical protein); APG89584.1 (Membrane protein); gfa-3 (Glutathione-dependent formaldehyde-activating protein); APG90360.1 (Lactoylglutathione lyase protein); APG90488.1 (Hypothetical protein); APG90489.1 (Hypothetical protein); APG90491.1 (Hypothetical protein); APG90492.1 (Hypothetical protein); APG90493.1 (Hypothetical protein); rarD (RarD protein, chloramphenicol transporter); gfa-4 (Glutathione-dependent formaldehyde-activating protein); APG92519.1 (Hypothetical protein); APG92910.1 (Hypothetical protein)
Glutathione-dependent formaldehyde-activating enzyme, and Lactoylglutathione lyase activity: gfa-3 (Glutathione-dependent formaldehyde-activating protein); APG90360.1 (Lactoylglutathione lyase protein); APG90488.1 (Hypothetical protein); APG90489.1 (Hypothetical protein); APG90491.1 (Hypothetical protein); APG90492.1 (Hypothetical protein); APG90493.1 (Hypothetical protein); rarD (RarD protein, chloramphenicol transporter); gfa-4 (Glutathione-dependent formaldehyde-activating protein); APG92519.1 (Hypothetical protein); APG92910.1 (Hypothetical protein)
Glutathione-dependent formaldehyde-activating enzyme, and EamA-like transporter family: APG90488.1 (Hypothetical protein); APG90489.1 (Hypothetical protein); APG90491.1 (Hypothetical protein); APG90492.1 (Hypothetical protein); APG90493.1 (Hypothetical protein); rarD (RarD protein, chloramphenicol transporter)
Glutathione-dependent formaldehyde-activating enzyme: gfa-3 (Glutathione-dependent formaldehyde-activating protein); APG90360.1 (Lactoylglutathione lyase protein); gfa-4 (Glutathione-dependent formaldehyde-activating protein); APG92519.1 (Hypothetical protein); APG92910.1 (Hypothetical protein)
Mixed, incl. DoxX, and SNARE associated Golgi protein: APG89579.1 (GNAT family acetyltransferase); nodL (Nodulation protein L); gfa-2 (Glutathione-dependent formaldehyde-activating protein); APG89582.1 (DoxX family protein); APG89583.1 (Hypothetical protein); APG89584.1 (Membrane protein)
Mixed, incl. Response to nitrogen compound, and Potassium ion transport: gfa-5 (Glutathione-dependent formaldehyde-activating protein); APG91529.1 (Transmembrane protein); APG91530.1 (Transporter); APG91531.1 (Transmembrane protein); APG91532.1 (Transmembrane protein)
Mixed, incl. Pyruvate kinase-like domain superfamily, and YjgF/YER057c/UK114 family: APG90859.1 (Hypothetical protein); APG92815.1 (Hypothetical protein); APG92818.1 (AAA ATPase); APG92819.1 (Translation initiation inhibitor, yjgF family); APG92821.1 (Hypothetical protein); mcl ((3S)-malyl-CoA thiolesterase Mcl); APG92823.1 (Hypothetical protein)
Mixed, incl. Vitamin B6 metabolic process, and Aminotransferase, class I/classII: APG89499.1 (Peptidase M20); APG89500.1 (MarR family transcriptional regulator); APG89694.1 (Glutamine amidotransferase); pdxH (Pyridoxine/pyridoxamine 5'-phosphate oxidase PdxH); APG90269.1 (Common-antigen); APG91289.1 (Hypothetical protein); APG91290.1 (HTH-type transcriptional regulator YdeF); lysN (2-aminoadipate transaminase LysN); APG91646.1 (GntR family transcriptional regulator); pdxJ (Pyridoxine 5'-phosphate synthase PdxJ); pdxY (Pyridoxamine kinase PdxY)
Vitamin B6 metabolic process, and Helix_turn_helix gluconate operon transcriptional repressor: pdxH (Pyridoxine/pyridoxamine 5'-phosphate oxidase PdxH); APG90269.1 (Common-antigen); APG91646.1 (GntR family transcriptional regulator); pdxJ (Pyridoxine 5'-phosphate synthase PdxJ); pdxY (Pyridoxamine kinase PdxY)
Mostly uncharacterized, incl. Styrene degradation, and SGNH domain: alkB (Alpha-ketoglutarate-dependent dioxygenase AlkB); APG89551.1 (Transmembrane transport protein); APG89552.1 (Hypothetical protein); APG89777.1 (Pyrimidine 5-nucleotidase); APG89778.1 (Desaturase); APG89779.1 (Hypothetical protein); ada-2 (Bifunctional transcriptional activator/DNA repair enzyme Ada); APG89781.1 (Carboxyvinyl-carboxyphosphonate phosphorylmutase); APG89852.1 (Hypothetical protein); APG89853.1 (Hypothetical protein); APG90063.1 (Hypothetical protein); APG90143.1 (Exported protein); APG90144.1 (Hypothetical protein); APG90373.1 (Hypothetical protein); ptrB (Peptidase S9A family); catE (Catechol-2,3-dioxygenase); APG90533.1 (Acetyltransferase protein); APG90656.1 (DNA repair protein); APG91049.1 (Hypothetical protein); APG91050.1 (Hypothetical protein); APG91187.1 (Alpha/beta hydrolase fold protein); APG91188.1 (Hypothetical protein); APG91228.1 (Acetyltransferase); APG91229.1 (Hypothetical protein); APG91230.1 (Amidase); APG91342.1 (MFS permease); APG91391.1 (HTH-type transcriptional regulator YbaO); APG91392.1 (uracil-DNA glycosylase); APG91393.1 (Exopolysaccharide biosynthesis protein); APG91488.1 (Hypothetical protein); oatA (O-acetyltransferase OatA); APG91492.1 (Hypothetical protein); oatA-2 (O-acetyltransferase OatA); APG91665.1 (Metal chaperone, involved in Fe-nitrile hydratase activation, GTPase o); nthB (Nitrile hydratase subunit beta); nthA (Nitrile hydratase subunit alpha); APG91668.1 (Transmembrane protein); APG91714.1 (CreA family protein); APG91750.1 (N-methyl-l-tryptophan oxidase); APG91831.1 (Hypothetical protein); APG91832.1 (Hypothetical protein); APG91833.1 (Hypothetical protein); phnN (Ribose 1,5-bisphosphate phosphokinase PhnN); thiO (Thiamine biosynthesis oxidoreductase ThiO); mnmC (Region:COG4121J); APG92177.1 (Hypothetical protein); APG92178.1 (Hypothetical protein); APG92180.1 (vWFA-like protein with metal ion dependent adhesion motif (MIDAS)); APG92486.1 (NADH dehydrogenase); hss (Homospermidine synthase Hss); APG92488.1 (Outer membrane lipoprotein omp10)
Mostly uncharacterized, incl. Xylene degradation, and SGNH domain: alkB (Alpha-ketoglutarate-dependent dioxygenase AlkB); APG89551.1 (Transmembrane transport protein); APG89552.1 (Hypothetical protein); APG89777.1 (Pyrimidine 5-nucleotidase); APG89778.1 (Desaturase); APG89779.1 (Hypothetical protein); ada-2 (Bifunctional transcriptional activator/DNA repair enzyme Ada); APG89781.1 (Carboxyvinyl-carboxyphosphonate phosphorylmutase); APG90063.1 (Hypothetical protein); APG90143.1 (Exported protein); APG90144.1 (Hypothetical protein); APG90373.1 (Hypothetical protein); ptrB (Peptidase S9A family); catE (Catechol-2,3-dioxygenase); APG90533.1 (Acetyltransferase protein); APG90656.1 (DNA repair protein); APG91049.1 (Hypothetical protein); APG91050.1 (Hypothetical protein); APG91342.1 (MFS permease); APG91391.1 (HTH-type transcriptional regulator YbaO); APG91392.1 (uracil-DNA glycosylase); APG91393.1 (Exopolysaccharide biosynthesis protein); APG91488.1 (Hypothetical protein); oatA (O-acetyltransferase OatA); APG91492.1 (Hypothetical protein); oatA-2 (O-acetyltransferase OatA); APG91714.1 (CreA family protein); APG91750.1 (N-methyl-l-tryptophan oxidase); phnN (Ribose 1,5-bisphosphate phosphokinase PhnN); thiO (Thiamine biosynthesis oxidoreductase ThiO); mnmC (Region:COG4121J); APG92177.1 (Hypothetical protein); APG92178.1 (Hypothetical protein); APG92180.1 (vWFA-like protein with metal ion dependent adhesion motif (MIDAS))
Mostly uncharacterized, incl. SGNH domain, and ICL/PEPM domain: alkB (Alpha-ketoglutarate-dependent dioxygenase AlkB); APG89551.1 (Transmembrane transport protein); APG89552.1 (Hypothetical protein); APG89777.1 (Pyrimidine 5-nucleotidase); APG89778.1 (Desaturase); APG89779.1 (Hypothetical protein); ada-2 (Bifunctional transcriptional activator/DNA repair enzyme Ada); APG89781.1 (Carboxyvinyl-carboxyphosphonate phosphorylmutase); APG90656.1 (DNA repair protein); APG91391.1 (HTH-type transcriptional regulator YbaO); APG91392.1 (uracil-DNA glycosylase); APG91393.1 (Exopolysaccharide biosynthesis protein); oatA (O-acetyltransferase OatA); APG91492.1 (Hypothetical protein); oatA-2 (O-acetyltransferase OatA); APG91714.1 (CreA family protein); phnN (Ribose 1,5-bisphosphate phosphokinase PhnN); thiO (Thiamine biosynthesis oxidoreductase ThiO); mnmC (Region:COG4121J)
Mixed, incl. ICL/PEPM domain, and Fatty acid hydroxylase: alkB (Alpha-ketoglutarate-dependent dioxygenase AlkB); APG89777.1 (Pyrimidine 5-nucleotidase); APG89778.1 (Desaturase); APG89779.1 (Hypothetical protein); ada-2 (Bifunctional transcriptional activator/DNA repair enzyme Ada); APG89781.1 (Carboxyvinyl-carboxyphosphonate phosphorylmutase); APG90656.1 (DNA repair protein); phnN (Ribose 1,5-bisphosphate phosphokinase PhnN); thiO (Thiamine biosynthesis oxidoreductase ThiO); mnmC (Region:COG4121J)
